Organism: Rhodobacter aestuarii. Proteins placed by automatic annotation (unreviewed entries).

Other members. Genes: SAMN05421580_11047 (A0A1N7PJ88)

Pathway: acetoin degradation (ketone degradation) in Rhodobacter aestuarii.
